Tetrahydrofolate biosynthesis I

Organism: Oryza sativa aus subgroup
Source: Plant Reactome R-OKA-1119265; GO: tetrahydrofolate biosynthetic process (GO:0046654)

Inferred computationally, by protein orthology, from the curated rice pathway; names of forms and residue numbers follow that pathway's proteins.

Parent pathway: Cofactor biosyntheses

Steps in order:

Step 1: 2-amino-4-hydroxy-6-hydroxymethyldihydropteridine pyrophosphokinase
Equation: 6-hydroxymethyl-dihydropterin + ATP => 2-amino-4-hydroxy-6-hydroxymethyl-7,8-dihydropteridine diphosphate + AMP
Takes place in: cytosol
Catalysed by: 2-amino-4-hydroxy-6-hydroxymethyldihydropteridine diphosphokinase, 2-amino-4-hydroxy-6-hydroxymethyldihydropteridine diphosphokinase activity (EC 2.7.6.3)
Where:
  2-amino-4-hydroxy-6-hydroxymethyl-7,8-dihydropteridine diphosphate = (2-amino-4-hydroxy-7,8-dihydropteridin-6-yl)methyl trihydrogen diphosphate
  2-amino-4-hydroxy-6-hydroxymethyldihydropteridine diphosphokinase = any of Os07t0618500-02, Os11t0131300-00
Followed by: step 2

Step 2: Dihydropteroate synthase
Equation: ABENZ + 2-amino-4-hydroxy-6-hydroxymethyl-7,8-dihydropteridine diphosphate => 7,8-dihydropteroate + PPi
Takes place in: cytosol
Catalysed by: dihydropteroate synthase, dihydropteroate synthase activity (EC 2.5.1.15)
Where:
  ABENZ = 4-aminobenzoic acid
  7,8-dihydropteroate = 7,8-dihydropteroic acid
  dihydropteroate synthase = any of Os07t0618500-02, Os10t0495300-02

Participating genes (3): Os07t0618500-02, Os10t0495300-02, Os11t0131300-00